A KEGG organism pathway
Organism: Geobacillus subterraneus (Prokaryotes > Bacteria > Bacilli > Geobacillus)
Derived from the reference map by orthology, which does not show that the pathway is active here.

Reactions:
* D-Glucose 1-phosphate => dTDP-glucose. dTTP + D-Glucose 1-phosphate <=> Diphosphate + dTDP-glucose (R02328, EC 2.7.7.24). Catalysed by glucose-1-phosphate thymidylyltransferase: GS3922_00630.
* dTDP-glucose => dTDP-4-oxo-6-deoxy-D-glucose. dTDP-glucose <=> dTDP-4-oxo-6-deoxy-D-glucose + H2O (R06513, EC 4.2.1.46). Catalysed by dTDP-glucose 4,6-dehydratase: GS3922_00640.

Name of this pathway: Acarbose and validamycin biosynthesis - Geobacillus subterraneus
KEGG pathway gsr00525
Class: Metabolism > Biosynthesis of other secondary metabolites
